A KEGG organism pathway
Organism: Vibrio gigantis (Prokaryotes > Bacteria > other Gammaproteobacteria > Vibrio)
The steps and any description are KEGG's general ones. This genome's genes are matched to them by orthology.
Only part of this genome's gene assignments is listed here.

[Reactions]
  Chloroacetaldehyde => Chloroacetic acid. Chloroacetaldehyde + NAD+ + H2O <=> Chloroacetic acid + NADH + H+ (R05286, EC 1.2.1.3). Catalysed by aldehyde dehydrogenase (NAD+): MID13_22535.
  trans-3-Chloro-2-propene-1-ol => trans-3-Chloroallyl aldehyde. trans-3-Chloro-2-propene-1-ol + NAD+ <=> trans-3-Chloroallyl aldehyde + NADH + H+ (R05233, EC 1.1.1.1). Catalysed by S-(hydroxymethyl)glutathione dehydrogenase / alcohol dehydrogenase: MID13_16325, MID13_22555; acetaldehyde dehydrogenase / alcohol dehydrogenase: adhE (MID13_10800); alcohol dehydrogenase: yiaY (MID13_20925).
  trans-3-Chloroallyl aldehyde => trans-3-Chloroacrylic acid. trans-3-Chloroallyl aldehyde + H2O <=> trans-3-Chloroacrylic acid + 2 H+ (R05237, EC 1.2.1.3). Catalysed by aldehyde dehydrogenase (NAD+): MID13_22535.
  cis-3-Chloro-2-propene-1-ol => cis-3-Chloroallyl aldehyde. cis-3-Chloro-2-propene-1-ol + NAD+ <=> cis-3-Chloroallyl aldehyde + NADH + H+ (R05234, EC 1.1.1.1). Catalysed by S-(hydroxymethyl)glutathione dehydrogenase / alcohol dehydrogenase: MID13_16325, MID13_22555; acetaldehyde dehydrogenase / alcohol dehydrogenase: adhE; alcohol dehydrogenase: yiaY.
  cis-3-Chloroallyl aldehyde => cis-3-Chloroacrylic acid. cis-3-Chloroallyl aldehyde + H2O <=> cis-3-Chloroacrylic acid + 2 H+ (R05238, EC 1.2.1.3). Catalysed by aldehyde dehydrogenase (NAD+): MID13_22535.

Name of this pathway: Chloroalkane and chloroalkene degradation - Vibrio gigantis
KEGG pathway vgi00625
Class: Metabolism > Xenobiotics biodegradation and metabolism
